FAD biosynthesis in Entomomonas moraniae

Class: Cofactor biosynthesis. Proteins placed by automatic annotation (unreviewed entries).

Sub-pathway: FAD from FMN
Step 1 of 1: FAD synthase (EC 2.7.7.2); riboflavin kinase (EC 2.7.1.26). Genes: DM558_00160 (A0A451EQK5)
  FMN + ATP + H(+) = FAD + diphosphate [RHEA:17237]
  riboflavin + ATP = FMN + ADP + H(+) [RHEA:14357]
